Protein ubiquitination in Pisolithus tinctorius Marx 270

Class: Protein modification. Proteins placed by automatic annotation (unreviewed entries).

Other members. Genes: M404DRAFT_36349 (A0A0C3J612), M404DRAFT_32794 (A0A0C3JH64), M404DRAFT_130841 (A0A0C3JLT9), M404DRAFT_128475 (A0A0C3JNI7), M404DRAFT_9726 (A0A0C3JZQ7), M404DRAFT_13347 (A0A0C3KNG0), M404DRAFT_18780 (A0A0C3KUJ3), M404DRAFT_992977 (A0A0C3KV84), M404DRAFT_168083 (A0A0C3NGD5), M404DRAFT_1002422 (A0A0C3NNF8), M404DRAFT_16769 (A0A0C3NPG2), M404DRAFT_27705 (A0A0C3NPM3), M404DRAFT_1000522 (A0A0C3NU49), M404DRAFT_15500 (A0A0C3PA68), M404DRAFT_994001 (A0A0C3PGE6), M404DRAFT_840276 (A0A0C3PQL1), M404DRAFT_568103 (A0A0C3PWJ0)
